Organism: Clostridium uliginosum. Proteins placed by automatic annotation (unreviewed entries).

Sub-pathway: biotin from 7,8-diaminononanoate
Step 2 of 2: biotin synthase (EC 2.8.1.6). Genes: bioB (SAMN05421842_1149, A0A1I1NHQ4)
  (4R,5S)-dethiobiotin + (sulfur carrier)-SH + 2 reduced [2Fe-2S]-[ferredoxin] + 2 S-adenosyl-L-methionine = (sulfur carrier)-H + biotin + 2 5'-deoxyadenosine + 2 L-methionine + 2 oxidized [2Fe-2S]-[ferredoxin] [RHEA:22060]

Pathway: biotin biosynthesis (cofactor biosynthesis) in Clostridium uliginosum.
